Polypeptide chain elongation in Naegleria gruberi

Class: Protein biosynthesis. Proteins placed by automatic annotation (unreviewed entries).

Other members. Genes: NAEGRDRAFT_60587 (D2VDQ7)
